Pathway: Tyrosine metabolism - Vibrio kanaloae
KEGG pathway vka00350
Organism: Vibrio kanaloae (Prokaryotes > Bacteria > other Gammaproteobacteria > Vibrio)
Genes are placed on KEGG's reference pathway by orthology. The organism may not use every step.
Class: Metabolism > Amino acid metabolism

Tyrosine degradation, tyrosine => homogentisate (module M00044, complete in this genome):
1. L-Tyrosine <=> 3-(4-Hydroxyphenyl)pyruvate. L-Tyrosine + 2-Oxoglutarate <=> 3-(4-Hydroxyphenyl)pyruvate + L-Glutamate (R00734, EC 2.6.1.1, 2.6.1.57, 2.6.1.9). Catalysed by aspartate aminotransferase: BTD91_20065; histidinol-phosphate aminotransferase: hisC (BTD91_00865), BTD91_11635; aromatic-amino-acid transaminase: BTD91_12440.
2. 3-(4-Hydroxyphenyl)pyruvate => Homogentisate. 3-(4-Hydroxyphenyl)pyruvate + Oxygen <=> Homogentisate + CO2 (R02521, EC 1.13.11.27). Catalysed by 4-hydroxyphenylpyruvate dioxygenase: hppD (BTD91_17225).
3. Homogentisate => 4-Maleylacetoacetate. Homogentisate + Oxygen <=> 4-Maleylacetoacetate (R02519, EC 1.13.11.5). Catalysed by homogentisate 1,2-dioxygenase: BTD91_17220.
4. 4-Maleylacetoacetate <=> 4-Fumarylacetoacetate (R03181, EC 5.2.1.2). Catalysed by maleylacetoacetate isomerase: maiA (BTD91_17210).
5. 4-Fumarylacetoacetate => Acetoacetate + Fumarate. Acetoacetate + Fumarate <=> 4-Fumarylacetoacetate + H2O (R01364, EC 3.7.1.2). Catalysed by fumarylacetoacetate (FAA) hydrolase: BTD91_17215.

Further reactions:
  5-Carboxymethyl-2-hydroxymuconate <=> 5-Carboxy-2-oxohept-3-enedioate (R04379, EC 5.3.3.10). Catalysed by 5-carboxymethyl-2-hydroxymuconate isomerase: BTD91_07445, BTD91_16745.
  Succinate semialdehyde => Succinate. Succinate semialdehyde + NAD+ + H2O <=> Succinate + NADH + H+ (R00713, EC 1.2.1.16). Catalysed by succinate-semialdehyde dehydrogenase / glutarate-semialdehyde dehydrogenase: BTD91_16545, BTD91_18365.
  Succinate semialdehyde => Succinate. Succinate semialdehyde + NADP+ + H2O <=> Succinate + NADPH + H+ (R00714, EC 1.2.1.16, 1.2.1.79). Catalysed by succinate-semialdehyde dehydrogenase / glutarate-semialdehyde dehydrogenase: BTD91_16545, BTD91_18365.
  3,4-Dihydroxyphenylethyleneglycol <=> 3,4-Dihydroxymandelaldehyde. 3,4-Dihydroxyphenylethyleneglycol + NAD+ <=> 3,4-Dihydroxymandelaldehyde + NADH + H+ (R04880, EC 1.1.1.1). Catalysed by S-(hydroxymethyl)glutathione dehydrogenase / alcohol dehydrogenase: BTD91_16330; acetaldehyde dehydrogenase / alcohol dehydrogenase: adhE (BTD91_01765); alcohol dehydrogenase: yiaY (BTD91_14980).

Modules complete in this genome:
  Tyrosine degradation, tyrosine => homogentisate (M00044)
